Biotin metabolism - Litchfieldia suaedae
KEGG pathway csua00780
Organism: Litchfieldia suaedae (Prokaryotes > Bacteria > Bacilli > Litchfieldia)
Derived from the reference map by orthology, which does not show that the pathway is active here.
Class: Metabolism > Metabolism of cofactors and vitamins

Pimeloyl-ACP biosynthesis, BioC-BioH pathway, malonyl-ACP => pimeloyl-ACP (module M00572, partly present)
1. Malonyl-[acyl-carrier protein] => Malonyl-[acp] methyl ester. Reaction R09543. No gene is listed for this step.
2. Malonyl-[acp] methyl ester => 3-Ketoglutaryl-[acp] methyl ester. Malonyl-[acp] methyl ester + Malonyl-[acyl-carrier protein] <=> 3-Ketoglutaryl-[acp] methyl ester + CO2 + Acyl-carrier protein (R10115, EC 2.3.1.179). Catalysed by 3-oxoacyl-[acyl-carrier-protein] synthase II: fabF (IM538_05320).
3. 3-Ketoglutaryl-[acp] methyl ester => 3-Hydroxyglutaryl-[acp] methyl ester. 3-Ketoglutaryl-[acp] methyl ester + NADPH + H+ <=> 3-Hydroxyglutaryl-[acp] methyl ester + NADP+ (R10116, EC 1.1.1.100). Catalysed by 3-oxoacyl-[acyl-carrier protein] reductase: IM538_01985, fabG (IM538_04890), IM538_09580, IM538_09635, fabG (IM538_10670), IM538_11170, fabG (IM538_12725).
4. 3-Hydroxyglutaryl-[acp] methyl ester => Enoylglutaryl-[acp] methyl ester. 3-Hydroxyglutaryl-[acp] methyl ester <=> Enoylglutaryl-[acp] methyl ester + H2O (R10117, EC 4.2.1.59). Catalysed by 3-hydroxyacyl-[acyl-carrier-protein] dehydratase: fabZ (IM538_22345).
5. Enoylglutaryl-[acp] methyl ester => Glutaryl-[acp] methyl ester. Enoylglutaryl-[acp] methyl ester + NADPH + H+ <=> Glutaryl-[acp] methyl ester + NADP+ (R10118, EC 1.3.1.10). Catalysed by enoyl-[acyl-carrier protein] reductase I: fabI (IM538_05555).
6. Glutaryl-[acp] methyl ester => 3-Ketopimeloyl-[acp] methyl ester. Glutaryl-[acp] methyl ester + Malonyl-[acyl-carrier protein] <=> 3-Ketopimeloyl-[acp] methyl ester + CO2 + Acyl-carrier protein (R10119, EC 2.3.1.179). Catalysed by 3-oxoacyl-[acyl-carrier-protein] synthase II: fabF.
7. 3-Ketopimeloyl-[acp] methyl ester => 3-Hydroxypimeloyl-[acp] methyl ester. 3-Ketopimeloyl-[acp] methyl ester + NADPH + H+ <=> 3-Hydroxypimeloyl-[acp] methyl ester + NADP+ (R10120, EC 1.1.1.100). Catalysed by 3-oxoacyl-[acyl-carrier protein] reductase: IM538_01985, fabG, IM538_09580, IM538_09635, IM538_11170.
8. 3-Hydroxypimeloyl-[acp] methyl ester => Enoylpimeloyl-[acp] methyl ester. 3-Hydroxypimeloyl-[acp] methyl ester <=> Enoylpimeloyl-[acp] methyl ester + H2O (R10121, EC 4.2.1.59). Catalysed by 3-hydroxyacyl-[acyl-carrier-protein] dehydratase: fabZ.
9. Enoylpimeloyl-[acp] methyl ester => Pimeloyl-[acyl-carrier protein] methyl ester. Enoylpimeloyl-[acp] methyl ester + NADPH + H+ <=> Pimeloyl-[acyl-carrier protein] methyl ester + NADP+ (R10122, EC 1.3.1.10). Catalysed by enoyl-[acyl-carrier protein] reductase I: fabI.
10. Pimeloyl-[acyl-carrier protein] methyl ester => Pimeloyl-[acyl-carrier protein]. Reaction R09725. No gene is listed for this step.

Further reactions
- Dethiobiotin => Biotin. Dethiobiotin + Sulfur donor + 2 S-Adenosyl-L-methionine + 2 e- + 2 H+ <=> Biotin + 2 L-Methionine + 2 5'-Deoxyadenosine (R01078, EC 2.8.1.6). Catalysed by biotin synthase: bioB (IM538_14890).
- Biotin => Biotinyl-5'-AMP. ATP + Biotin <=> Diphosphate + Biotinyl-5'-AMP (R01074, EC 6.3.4.15). Catalysed by BirA family transcriptional regulator, biotin operon repressor / biotin---[acetyl-CoA-carboxylase] ligase: IM538_03925, IM538_15615.
- Biotinyl-5'-AMP => Holo-[carboxylase]. Biotinyl-5'-AMP + Apo-[carboxylase] <=> AMP + Holo-[carboxylase] (R05145, EC 6.3.4.15). Catalysed by BirA family transcriptional regulator, biotin operon repressor / biotin---[acetyl-CoA-carboxylase] ligase: IM538_03925, IM538_15615.
